Organism: Megasphaera geminata F0357. Proteins placed by automatic annotation (unreviewed entries).

Sub-pathway: ADP-L-glycero-beta-D-manno-heptose from D-glycero-beta-D-manno-heptose 7-phosphate
Step 3 of 4: D-glycero-beta-D-manno-heptose 1-phosphate adenylyltransferase (EC 2.7.7.70); D-glycero-beta-D-manno-heptose-7-phosphate kinase (EC 2.7.1.167). Genes: hldE (HMPREF0080_01345, G9YI60)
  D-glycero-beta-D-manno-heptose 1-phosphate + ATP + H(+) = ADP-D-glycero-beta-D-manno-heptose + diphosphate [RHEA:27465]
  D-glycero-beta-D-manno-heptose 7-phosphate + ATP = D-glycero-beta-D-manno-heptose 1,7-bisphosphate + ADP + H(+) [RHEA:27473]
Step 4 of 4: ADP-glyceromanno-heptose 6-epimerase (EC 5.1.3.20). Genes: hldD (HMPREF0080_01346, G9YI61)
  ADP-D-glycero-beta-D-manno-heptose = ADP-L-glycero-beta-D-manno-heptose [RHEA:17577]

Pathway: ADP-L-glycero-beta-D-manno-heptose biosynthesis (nucleotide-sugar biosynthesis) in Megasphaera geminata F0357.
